Organism: Oryza sativa japonica Nipponbare
Source: RiceCyc 3.0 (computationally predicted pathway/genome database)

Steps:
1. glycogen => maltodextrin (EC 3.2.1.68)
   no enzyme is linked to this step in the database
2. maltodextrin => maltooligosyl-trehalose (EC 5.4.99.15)
   no enzyme is linked to this step in the database
3. maltooligosyl-trehalose => maltodextrin + trehalose (EC 3.2.1.141)
   enzyme: alpha-amylase, encoded by LOC_Os09g29404.1 (LOC_OS09G29404.1), LOC_Os06g26234.1 (LOC_OS06G26234.1), LOC_Os05g32710.1 (LOC_OS05G32710.1)

Genes (3): LOC_Os09g29404.1, LOC_Os06g26234.1, LOC_Os05g32710.1

Pathway name: trehalose biosynthesis V

Identifier: PWY-2661
Pathway class: Trehalose biosynthesis
Expected taxonomic range: Bacteria
Evidence: computational
